One subsystem of EMBL GEMs Moorella thermoacetica ATCC 39073, a genome-scale metabolic model of Moorella thermoacetica ATCC 39073: 54 reactions and 1 gene.
The model file names no subsystems; reactions are grouped by the subsystem or pathway that their identifiers have in BiGG, VMH, KEGG or MetaCyc, so a group may be only a fragment of its pathway.

reaction | equation | compartment | EC | gene rule | PMID
LalaDgluMdap (tripeptide) transport via diffusion (extracellular to periplasm) | L-alanine-D-glutamate-meso-2,6-diaminoheptanedioate [extracellular space] <=> L-alanine-D-glutamate-meso-2,6-diaminoheptanedioate [periplasm] | several | - | - | -
LalaDgluMdapDala (pentapeptide) transport via diffusion (extracellular to periplasm) | L-alanine-D-glutamate-meso-2,6-diaminoheptanedioate-D-alanine [extracellular space] <=> L-alanine-D-glutamate-meso-2,6-diaminoheptanedioate-D-alanine [periplasm] | several | - | - | -
Acetate transport via diffusion (extracellular to periplasm) | Acetate [extracellular space] <=> Acetate [periplasm] | several | - | YP_429332.1 | -
Adenine transport via diffusion (extracellular to periplasm) | Adenine [extracellular space] <=> Adenine [periplasm] | several | - | - | -
GlcNAc-anhMurNAc transport via diffusion (extracellular to periplasm) | N-Acetyl-D-glucosamine(anhydrous)N-Acetylmuramic acid [extracellular space] <=> N-Acetyl-D-glucosamine(anhydrous)N-Acetylmuramic acid [periplasm] | several | - | - | -
L-arginine transport via diffusion (extracellular to periplasm) | L-Arginine [extracellular space] <=> L-Arginine [periplasm] | several | - | - | -
Arsenite transport via diffusion (extracellular to periplasm) | Arsenite [extracellular space] <=> Arsenite [periplasm] | several | - | - | -
Butanesulfonate transport via diffusion (extracellular to periplasm) | Butanesulfonate [extracellular space] <=> Butanesulfonate [periplasm] | several | - | YP_429332.1 | -
Calcium (Ca+2) transport via diffusion (extracellular to periplasm) | Calcium [extracellular space] <=> Calcium [periplasm] | several | 3.6.3.8 | YP_429332.1 | -
Cadmium (Cd+2) transport via diffusion (extracellular to periplasm) | Cadmium [extracellular space] <=> Cadmium [periplasm] | several | - | YP_429332.1 | -
Chloride (Cl-1) transport via diffusion (extracellular to periplasm) | Chloride [extracellular space] <=> Chloride [periplasm] | several | - | YP_429332.1 | -
CO2 transport via diffusion (extracellular to periplasm) | CO2 [extracellular space] <=> CO2 [periplasm] | several | - | YP_429332.1 | -
Cobalt (Co+2) transport via diffusion (extracellular to periplasm) | Co2+ [extracellular space] <=> Co2+ [periplasm] | several | - | YP_429332.1 | -
Copper (Cu+2) transport via diffusion (extracellular to periplasm) | Cu2+ [extracellular space] <=> Cu2+ [periplasm] | several | - | YP_429332.1 | -
D-lactate transport via diffusion (extracellular to periplasm) | D-Lactate [extracellular space] <=> D-Lactate [periplasm] | several | - | - | -
Ethanesulfonate transport via diffusion (extracellular to periplasm) | Ethanesulfonate [extracellular space] <=> Ethanesulfonate [periplasm] | several | - | YP_429332.1 | -
Ethanol transport via diffusion (extracellular to periplasm) | Ethanol [extracellular space] <=> Ethanol [periplasm] | several | - | YP_429332.1 | -
Iron (II) transport via diffusion (extracellular to periplasm) | Fe2+ [extracellular space] <=> Fe2+ [periplasm] | several | - | YP_429332.1 | -
Iron (III) transport via diffusion (extracellular to periplasm) | Fe3+ [extracellular space] <=> Fe3+ [periplasm] | several | - | YP_429332.1 | -
Formate transport via diffusion (extracellular to periplasm) | Formate [extracellular space] <=> Formate [periplasm] | several | - | YP_429332.1 | -
D-glucarate transport via diffusion (extracellular to periplasm) | D-Glucarate [extracellular space] <=> D-Glucarate [periplasm] | several | - | - | -
D-glucuronat transport via diffusion (extracellular to periplasm) | D-Glucuronate [extracellular space] <=> D-Glucuronate [periplasm] | several | - | YP_429332.1 | -
L-glutamine transport via diffusion (extracellular to periplasm) | L-Glutamine [extracellular space] <=> L-Glutamine [periplasm] | several | - | - | -
Glycerol transport via diffusion (extracellular to periplasm) | Glycerol [extracellular space] <=> Glycerol [periplasm] | several | - | YP_429332.1 | -
H2O transport via diffusion (extracellular to periplasm) | H2O [extracellular space] <=> H2O [periplasm] | several | - | YP_429332.1 (can also be spontaneous) | -
Hydrogen transport via diffusion (extracellular to periplasm) | H2 [extracellular space] <=> H2 [periplasm] | several | - | YP_429332.1 | -
Proton transport via diffusion (extracellular to periplasm) | H+ [extracellular space] <=> H+ [periplasm] | several | - | YP_429332.1 | -
Hypoxanthine transport via diffusion (extracellular to periplasm) | Hypoxanthine [extracellular space] <=> Hypoxanthine [periplasm] | several | - | YP_429332.1 | -
L-isoleucine transport via diffusion (extracellular to periplasm) | L-Isoleucine [extracellular space] <=> L-Isoleucine [periplasm] | several | - | YP_429332.1 | -
Isethionate transport via diffusion (extracellular to periplasm) | Isethionic acid [extracellular space] <=> Isethionic acid [periplasm] | several | - | YP_429332.1 | -
Potassium transport via diffusion (extracellular to periplasm) | Potassium [extracellular space] <=> Potassium [periplasm] | several | - | YP_429332.1 | -
L-leucine transport via diffusion (extracellular to periplasm) | L-Leucine [extracellular space] <=> L-Leucine [periplasm] | several | - | YP_429332.1 | -
L-lactate transport via diffusion (extracellular to periplasm) | L-Lactate [extracellular space] <=> L-Lactate [periplasm] | several | - | - | -
L-lysine transport via diffusion (extracellular to periplasm) | L-Lysine [extracellular space] <=> L-Lysine [periplasm] | several | - | YP_429332.1 | -
Melibiose transport via diffusion (extracellular to periplasm) | Melibiose [extracellular space] <=> Melibiose [periplasm] | several | - | - | -
Methanol transport via diffusion (extracellular to periplasm) | Methanol [extracellular space] <=> Methanol [periplasm] | several | - | YP_429332.1 | -
Magnesium (Mg+2) transport via diffusion (extracellular to periplasm) | Magnesium [extracellular space] <=> Magnesium [periplasm] | several | - | YP_429332.1 | -
Manganese (Mn+2) transport via diffusion (extracellular to periplasm) | Mn2+ [extracellular space] <=> Mn2+ [periplasm] | several | - | YP_429332.1 | -
Methanesulfonate transport via diffusion (extracellular to periplasm) | Methanesulfonate [extracellular space] <=> Methanesulfonate [periplasm] | several | - | YP_429332.1 | -
Sodium transport via diffusion (extracellular to periplasm) | Sodium [extracellular space] <=> Sodium [periplasm] | several | - | YP_429332.1 | -
Ammonia transport via diffusion (extracellular to periplasm) | Ammonium [extracellular space] <=> Ammonium [periplasm] | several | - | YP_429332.1 (can also be spontaneous) | -
Nickel transport via diffusion (extracellular to periplasm) | Nickel [extracellular space] <=> Nickel [periplasm] | several | - | YP_429332.1 | -
Nitrite transport via diffusion (extracellular to periplasm) | Nitrite [extracellular space] <=> Nitrite [periplasm] | several | - | YP_429332.1 | -
Nitrate transport via diffusion (extracellular to periplasm) | Nitrate [extracellular space] <=> Nitrate [periplasm] | several | - | YP_429332.1 | -
Ornithine transport via diffusion (extracellular to periplasm) | Ornithine [extracellular space] <=> Ornithine [periplasm] | several | - | - | -
Phosphate transport via diffusion (extracellular to periplasm) | Phosphate [extracellular space] <=> Phosphate [periplasm] | several | - | YP_429332.1 | -
Propionate transport via diffusion | Propionate (n-C3:0) [extracellular space] <=> Propionate (n-C3:0) [periplasm] | several | - | YP_429332.1 | -
Pyruvate transport via diffusion (extracellular to periplasm) | Pyruvate [extracellular space] <=> Pyruvate [periplasm] | several | - | YP_429332.1 | -
Ribose transport via diffusion (extracellular to periplasm) | D-Ribose [extracellular space] <=> D-Ribose [periplasm] | several | - | - | -
Sulfate transport via diffusion (extracellular to periplasm) | Sulfate [extracellular space] <=> Sulfate [periplasm] | several | - | YP_429332.1 | -
Sulfoaceate transport via diffusion (extracellular to periplasm) | Sulfoacetate [extracellular space] <=> Sulfoacetate [periplasm] | several | - | YP_429332.1 | -
L-valine transport via diffusion (extracellular to periplasm) | L-Valine [extracellular space] <=> L-Valine [periplasm] | several | - | YP_429332.1 | -
D-xylose transport via diffusion (extracellular to periplasm) | D-Xylose [extracellular space] <=> D-Xylose [periplasm] | several | - | - | -
Zinc (Zn+2) transport via diffusion (extracellular to periplasm) | Zinc [extracellular space] <=> Zinc [periplasm] | several | - | YP_429332.1 | -

Subsystem: Transport, Outer Membrane Porin